# Protein homeostasis > ubiquitin-proteasome system > membrane-associated protein degradation > ER-associated protein degradation (ERAD) > substrate extraction > membrane protein retrotranslocase (DFM1)

Organism: Actinidia chinensis
Source: MapMan bin assignment (PLAZA 5.0)

Genes assigned to this bin (6):
Actinidia05523, Actinidia13602, Actinidia17508, Actinidia24978, Actinidia26925, Actinidia39772

Identifier: 19.2.4.2.2.2
Parent bin: Protein homeostasis > ubiquitin-proteasome system > membrane-associated protein degradation > ER-associated protein degradation (ERAD) > substrate extraction
